Organism: Azorhizobium caulinodans ORS 571, genome GCF_000010525.1 (Alphaproteobacteria); 6 of 8 orthologous groups of one pathway present.

- PlsC, 1-acyl-sn-glycerol-3-phosphate acyltransferase (COG0204; EC 2.3.1.51): AZC_RS00040 (WP_012168538.1, 294 aa), AZC_RS23635 (WP_012173133.1, 257 aa)
  a 1-acyl-sn-glycero-3-phosphate + an acyl-CoA = a 1,2-diacyl-sn-glycero-3-phosphate + CoA
- CdsA, CDP-diglyceride synthetase (COG0575; EC 2.7.7.41): AZC_RS08810 (WP_043880171.1, 269 aa)
  a 1,2-diacyl-sn-glycero-3-phosphate + CTP + H(+) = a CDP-1,2-diacyl-sn-glycerol + diphosphate
- Cls, Phosphatidylserine/phosphatidylglycerophosphate/cardiolipin synthase (COG1502; EC 2.7.8.8): AZC_RS12190 (WP_012170883.1, 483 aa)
  a CDP-1,2-diacyl-sn-glycerol + L-serine = a 1,2-diacyl-sn-glycero-3-phospho-L-serine + CMP + H(+)
- Psd, Phosphatidylserine decarboxylase (COG0688; EC 4.1.1.65): AZC_RS07770 (WP_012170037.1, 233 aa)
  a 1,2-diacyl-sn-glycero-3-phospho-L-serine + H(+) = a 1,2-diacyl-sn-glycero-3-phosphoethanolamine + CO2
- PgsA, Phosphatidylglycerophosphate synthase (COG0558; EC 2.7.8.5): AZC_RS04805 (WP_012169468.1, 176 aa), AZC_RS20355 (WP_012172487.1, 210 aa)
  a CDP-1,2-diacyl-sn-glycerol + sn-glycerol 3-phosphate = a 1,2-diacyl-sn-glycero-3-phospho-(1'-sn-glycero-3'-phosphate) + CMP + H(+)
- PgpB, Membrane-associated phospholipid phosphatase (COG0671; EC 3.1.3.27): AZC_RS04840 (WP_012169475.1, 282 aa), AZC_RS08195 (WP_012170109.1, 295 aa), AZC_RS10850 (WP_012170623.1, 1024 aa), AZC_RS20515 (WP_012172519.1, 256 aa), AZC_RS26340 (WP_052286048.1, 1135 aa)
  a 1,2-diacyl-sn-glycero-3-phospho-(1'-sn-glycero-3'-phosphate) + H2O = a 1,2-diacyl-sn-glycero-3-phospho-(1'-sn-glycerol) + phosphate
Not found in this genome: PlsB (COG2937), PgpA (COG1267)

Pathway or system: Phospholipid biosynthesis.
